Organism: Cetobacterium somerae CS2105-BJ, genome GCF_022430525.1 (Fusobacteriota); 4 of 5 orthologous groups of one pathway present.

- DeoD, Purine-nucleoside phosphorylase (COG0813; EC 2.4.2.1): MKD34_RS01965 (WP_240219497.1, 234 aa)
  (1) a purine D-ribonucleoside + phosphate = a purine nucleobase + alpha-D-ribose 1-phosphate. (2) a purine 2'-deoxy-D-ribonucleoside + phosphate = a purine nucleobase + 2-deoxy-alpha-D-ribose 1-phosphate
- XapA, Purine nucleoside phosphorylase (COG0005; EC 2.4.2.1): MKD34_RS10715 (WP_240220172.1, 270 aa)
  (1) a purine D-ribonucleoside + phosphate = a purine nucleobase + alpha-D-ribose 1-phosphate. (2) a purine 2'-deoxy-D-ribonucleoside + phosphate = a purine nucleobase + 2-deoxy-alpha-D-ribose 1-phosphate
- Apt, Adenine/guanine phosphoribosyltransferases (COG0503; EC 2.4.2.7): MKD34_RS03170 (WP_240219678.1, 170 aa), MKD34_RS03520 (WP_240219739.1, 188 aa)
  AMP + diphosphate = 5-phospho-alpha-D-ribose 1-diphosphate + adenine
- HptA, Hypoxanthine-guanine phosphoribosyltransferase (COG0634; EC 2.4.2.8): MKD34_RS05895 (WP_023049840.1, 174 aa)
  IMP + diphosphate = hypoxanthine + 5-phospho-alpha-D-ribose 1-diphosphate
Not found in this genome: Hpt1 (COG2236)

Pathway or system: Purine salvage.
